Pathway: Pentose and glucuronate interconversions - Mucinivorans hirudinis
KEGG pathway rbc00040
Organism: Mucinivorans hirudinis (Prokaryotes > Bacteria > Bacteroidota > Mucinivorans)
The steps and any description are KEGG's general ones. This genome's genes are matched to them by orthology.
Class: Metabolism > Carbohydrate metabolism

Reactions
- UDP-glucose <=> UDP-glucuronate. UDP-glucose + H2O + 2 NAD+ <=> UDP-glucuronate + 2 NADH + 2 H+ (R00286, EC 1.1.1.22). Catalysed by UDPglucose 6-dehydrogenase: BN938_2811.
- D-Xylulose <=> D-Lyxose (R01898, EC 5.3.1.15). Catalysed by D-lyxose ketol-isomerase: BN938_0050.
- D-Ribulose 5-phosphate <=> D-Xylulose 5-phosphate (R01529, EC 5.1.3.1). Catalysed by ribulose-phosphate 3-epimerase: BN938_1555.
